Cytoskeleton organisation > microtubular network > microtubule dynamics > cortical microtubule organisation
Carica papaya, MapMan bin assignment (PLAZA 5.0)

Identifier: 20.1.5.4
Parent bin: Cytoskeleton organisation > microtubular network > microtubule dynamics
Child terms with annotated genes: Cytoskeleton organisation > microtubular network > microtubule dynamics > cortical microtubule organisation > Exocyst complex recruiting factor (VETH) (2); Cytoskeleton organisation > microtubular network > microtubule dynamics > cortical microtubule organisation > regulatory protein (CORD) (6); Cytoskeleton organisation > microtubular network > microtubule dynamics > cortical microtubule organisation > regulatory protein (IPGA) (1)

Cytoskeleton organisation > microtubular network > microtubule dynamics > cortical microtubule organisation > Exocyst complex recruiting factor (VETH) (2):
- Cpa.g.sc37.39
- Cpa.g.sc64.89

Cytoskeleton organisation > microtubular network > microtubule dynamics > cortical microtubule organisation > regulatory protein (CORD) (6):
Cpa.g.c29923.4 Cpa.g.sc106.55 Cpa.g.sc23.147 Cpa.g.sc25.157 Cpa.g.sc69.30 Cpa.g.sc9.321

Cytoskeleton organisation > microtubular network > microtubule dynamics > cortical microtubule organisation > regulatory protein (IPGA) (1):
- Cpa.g.sc7.63
